Organism: Porifericola rhodea NBRC 107748, genome GCF_030506305.1 (Bacteroidota); 2 of 27 orthologous groups of one pathway present.

- PilF, Type IV pilus assembly pilotin PilF, contains TPR repeats (COG3063): PZB74_RS00735 (WP_302239965.1, 765 aa), PZB74_RS02820 (WP_302240604.1, 586 aa), PZB74_RS03795 (WP_302240915.1, 624 aa), PZB74_RS07165 (WP_302241764.1, 614 aa), PZB74_RS09240 (WP_302242302.1, 600 aa), PZB74_RS15055 (WP_302237464.1, 1378 aa), PZB74_RS21365 (WP_302239355.1, 711 aa)
- PilJ, PilJ domain of type IV pilus chemoreceptor PilJ (COG6004): PZB74_RS03375 (WP_302240772.1, 619 aa)
Not found in this genome: EpsS (COG6003), FimT (COG4970), GspC (COG3031), GspD (COG1450), GspE (COG2804), GspF (COG1459), GspL (COG4972), GspM (COG3166), GspN (COG6001), GspO (COG1989), GspO (COG2165), GspS (COG6002), ComE (COG4796), PulJ (COG4795), PilO (COG3167), FimV (COG3170), PilA (COG4969), PilE (COG4968), PilT (COG2805), PilV (COG4967), PilW (COG4966), PilX (COG4726), PilY1 (COG3419), PilX2 (COG6006), PilY2 (COG6005)

Pathway or system: Type II secretion/Type IV pili.
